Organism: Drosophila pseudoobscura pseudoobscura. Proteins placed by automatic annotation (unreviewed entries).

Sub-pathway: (R)-mevalonate from acetyl-CoA
Step 2 of 3: hydroxymethylglutaryl-CoA synthase (EC 2.3.3.10). Genes: Hmgs (A0A6I8VEZ5)
  acetoacetyl-CoA + acetyl-CoA + H2O = (3S)-3-hydroxy-3-methylglutaryl-CoA + CoA + H(+) [RHEA:10188]
Step 3 of 3: hydroxymethylglutaryl-CoA reductase (NADPH) (EC 1.1.1.34). Genes: Hmgcr (A0A6I8UP56)
  (R)-mevalonate + 2 NADP(+) + CoA = (3S)-3-hydroxy-3-methylglutaryl-CoA + 2 NADPH + 2 H(+) [RHEA:15989]

Pathway: (R)-mevalonate biosynthesis (metabolic intermediate biosynthesis) in Drosophila pseudoobscura pseudoobscura.
